A KEGG organism pathway
Organism: Thermus oshimai (Prokaryotes > Bacteria > Deinococcota > Thermus)
Projected from a reference pathway through KEGG orthologs, so not all of it need apply to this organism.

Reaction sequence 1 (genes listed for only part of it)
1. D-Fructose 6-phosphate <=> D-Mannose 6-phosphate. D-Mannose 6-phosphate <=> D-Fructose 6-phosphate (R00772, EC 5.3.1.8). Catalysed by mannose-6-phosphate isomerase: Theos_0500.
2. D-Mannose 6-phosphate <=> D-Mannose 1-phosphate. Reaction R01818. No gene is listed for this step.
3. D-Mannose 1-phosphate => GDP-mannose. GTP + D-Mannose 1-phosphate <=> Diphosphate + GDP-mannose (R00885, EC 2.7.7.13). Catalysed by mannose-1-phosphate guanylyltransferase: Theos_0464.

Further reactions
- D-Fructose => D-Fructose 6-phosphate. ATP + D-Fructose <=> ADP + D-Fructose 6-phosphate (R00760, EC 2.7.1.4). Catalysed by fructokinase: Theos_1852.
- D-Fructose 6-phosphate => D-Fructose 1,6-bisphosphate. ATP + D-Fructose 6-phosphate <=> ADP + D-Fructose 1,6-bisphosphate (R00756, EC 2.7.1.11). Catalysed by 6-phosphofructokinase 1: Theos_2195.
- D-Fructose 1,6-bisphosphate => D-Fructose 6-phosphate. D-Fructose 1,6-bisphosphate + H2O <=> D-Fructose 6-phosphate + Orthophosphate (R00762, EC 3.1.3.11). Catalysed by fructose 1,6-bisphosphate aldolase/phosphatase: Theos_1016; fructose-1,6-bisphosphatase II: Theos_1644, Theos_1736.
- D-Fructose 1,6-bisphosphate <=> D-Glyceraldehyde 3-phosphate. D-Fructose 1,6-bisphosphate <=> Glycerone phosphate + D-Glyceraldehyde 3-phosphate (R01068, EC 4.1.2.13). Catalysed by fructose 1,6-bisphosphate aldolase/phosphatase: Theos_1016; fructose-bisphosphate aldolase, class II: Theos_0264, Theos_1730, Theos_1743.
- D-Glyceraldehyde 3-phosphate <=> Glycerone phosphate (R01015, EC 5.3.1.1). Catalysed by triosephosphate isomerase (TIM): Theos_0953.
- D-Fructose 1-phosphate <=> Glycerone phosphate + D-Glyceraldehyde (R02568, EC 4.1.2.13). Catalysed by fructose 1,6-bisphosphate aldolase/phosphatase: Theos_1016; fructose-bisphosphate aldolase, class II: Theos_0264, Theos_1730, Theos_1743.
- alpha-D-Glucose <=> D-Fructose (R00878, EC 5.3.1.5). Catalysed by xylose isomerase: Theos_1293.
- L-Fuculose 1-phosphate => (S)-Lactaldehyde + Glycerone phosphate. L-Fuculose 1-phosphate <=> Glycerone phosphate + (S)-Lactaldehyde (R02262, EC 4.1.2.17). Catalysed by L-fuculose-phosphate aldolase: Theos_0187.
- 2-Dehydro-3-deoxy-L-fuconate => 2,4-Diketo-3-deoxy-L-fuconate. 2-Dehydro-3-deoxy-L-fuconate + NAD+ <=> 2,4-Diketo-3-deoxy-L-fuconate + NADH + H+ (R10690, EC 1.1.1.434). Catalysed by 2-dehydro-3-deoxy-L-fuconate 4-dehydrogenase: Theos_2405.

Name of this pathway: Fructose and mannose metabolism - Thermus oshimai
KEGG pathway tos00051
Class: Metabolism > Carbohydrate metabolism
